Organism: Actinocatenispora thailandica. Proteins placed by automatic annotation (unreviewed entries).

Other members. Genes: Athai_27780 (A0A7R7DP08)

Pathway: dTDP-L-rhamnose biosynthesis (carbohydrate biosynthesis) in Actinocatenispora thailandica.
